Amino sugar and nucleotide sugar metabolism - Anas platyrhynchos (mallard)
KEGG pathway apla00520
Organism: Anas platyrhynchos (mallard) (Eukaryotes > Animals > Birds > Anseriformes)
Derived from the reference map by orthology, which does not show that the pathway is active here.
Class: Metabolism > Glycan biosynthesis and metabolism

[UDP-GlcNAc biosynthesis, eukaryotes, Fru-6P => UDP-GlcNAc (module M00892, complete in this genome)]
(1) D-Fructose 6-phosphate => D-Glucosamine 6-phosphate. L-Glutamine + D-Fructose 6-phosphate <=> L-Glutamate + D-Glucosamine 6-phosphate (R00768, EC 2.6.1.16). Catalysed by glutamine---fructose-6-phosphate transaminase (isomerizing): GFPT2 (101798822), GFPT1 (119713476).
(2) D-Glucosamine 6-phosphate => N-Acetyl-D-glucosamine 6-phosphate. Acetyl-CoA + D-Glucosamine 6-phosphate <=> CoA + N-Acetyl-D-glucosamine 6-phosphate (R02058, EC 2.3.1.4). Catalysed by glucosamine-phosphate N-acetyltransferase: GNPNAT1 (101791122).
(3) N-Acetyl-D-glucosamine 6-phosphate <=> N-Acetyl-alpha-D-glucosamine 1-phosphate (R08193, EC 5.4.2.3). Catalysed by phosphoacetylglucosamine mutase: PGM3 (101803644).
(4) N-Acetyl-alpha-D-glucosamine 1-phosphate => UDP-N-acetyl-alpha-D-glucosamine. UTP + N-Acetyl-alpha-D-glucosamine 1-phosphate <=> Diphosphate + UDP-N-acetyl-alpha-D-glucosamine (R00416, EC 2.7.7.23). Catalysed by UDP-N-acetylglucosamine/UDP-N-acetylgalactosamine diphosphorylase: UAP1 (101799447), UAP1L1 (101802927).

[UDP-Glc biosynthesis, Glc => UDP-Glc (module M00549, complete in this genome)]
(1) alpha-D-Glucose => alpha-D-Glucose 6-phosphate. ATP + alpha-D-Glucose <=> ADP + alpha-D-Glucose 6-phosphate (R01786, EC 2.7.1.1, 2.7.1.2). Catalysed by hexokinase: 101794107, 101794283, HK3 (101805035), HK2 (119713467); glucokinase: GCK (119715227).
(2) alpha-D-Glucose 6-phosphate <=> D-Glucose 1-phosphate. D-Glucose 1-phosphate <=> alpha-D-Glucose 6-phosphate (R00959, EC 5.4.2.2). Catalysed by phosphoglucomutase: PGM1 (101790428); phosphoglucomutase / phosphopentomutase: PGM2 (101791560).
(3) D-Glucose 1-phosphate <=> UDP-glucose. UTP + D-Glucose 1-phosphate <=> Diphosphate + UDP-glucose (R00289, EC 2.7.7.9). Catalysed by UTP--glucose-1-phosphate uridylyltransferase: UGP2 (101794672).

[GDP-Man biosynthesis, Man => GDP-Man (module M01015, complete in this genome)]
(1) D-Mannose => D-Mannose 6-phosphate. ATP + D-Mannose <=> ADP + D-Mannose 6-phosphate (R01326, EC 2.7.1.1). Catalysed by hexokinase: 101794107, 101794283, HK3, HK2.
(2) D-Mannose 6-phosphate <=> D-Mannose 1-phosphate (R01818, EC 5.4.2.8). Catalysed by phosphomannomutase: PMM2 (101802718), PMM1 (101794514).
(3) D-Mannose 1-phosphate <=> GDP-mannose. GTP + D-Mannose 1-phosphate <=> Diphosphate + GDP-mannose (R00885, EC 2.7.7.13). Catalysed by mannose-1-phosphate guanylyltransferase: GMPPB (101793122), GMPPA (119717443).

[UDP-Gal biosynthesis, Gal => UDP-Gal (module M00554, complete in this genome)]
(1) alpha-D-Galactose => alpha-D-Galactose 1-phosphate. ATP + alpha-D-Galactose <=> ADP + alpha-D-Galactose 1-phosphate (R01092, EC 2.7.1.6). Catalysed by galactokinase: GALK1 (101799347).
(2) alpha-D-Galactose 1-phosphate <=> UDP-alpha-D-galactose. UDP-glucose + alpha-D-Galactose 1-phosphate <=> D-Glucose 1-phosphate + UDP-alpha-D-galactose (R00955, EC 2.7.7.12). Catalysed by UDPglucose--hexose-1-phosphate uridylyltransferase: GALT (113840180).

[GDP-L-Fuc biosynthesis, L-Fuc => GDP-L-Fuc (module M01001, complete in this genome)]
(1) L-Fucose => L-Fucose 1-phosphate. ATP + L-Fucose <=> ADP + L-Fucose 1-phosphate (R03161, EC 2.7.1.52). Catalysed by fucokinase: FCSK (101793742).
(2) L-Fucose 1-phosphate <=> GDP-L-fucose. GTP + L-Fucose 1-phosphate <=> Diphosphate + GDP-L-fucose (R01951, EC 2.7.7.30). Catalysed by fucose-1-phosphate guanylyltransferase: FPGT (101793711).

[UDP-Xyl/L-Ara biosynthesis, UDP-Glc => UDP-Xyl => UDP-L-Ala (module M00997, partly present)]
(1) UDP-glucose => UDP-glucuronate. UDP-glucose + H2O + 2 NAD+ <=> UDP-glucuronate + 2 NADH + 2 H+ (R00286, EC 1.1.1.22). Catalysed by UDPglucose 6-dehydrogenase: UGDH (101795172).
(2) UDP-glucuronate => UDP-D-xylose. UDP-glucuronate <=> UDP-D-xylose + CO2 (R01384, EC 4.1.1.35). Catalysed by UDP-glucuronate decarboxylase: UXS1 (101802454).
(3) UDP-D-xylose <=> UDP-L-arabinose. Reaction R01473. No gene is listed for this step.

[Further reactions]
  N-Acetyl-alpha-D-galactosamine 1-phosphate <=> UDP-N-acetyl-D-galactosamine. UTP + N-Acetyl-alpha-D-galactosamine 1-phosphate <=> Diphosphate + UDP-N-acetyl-D-galactosamine (R10183, EC 2.7.7.83). Catalysed by UDP-N-acetylglucosamine/UDP-N-acetylgalactosamine diphosphorylase: UAP1, UAP1L1.
  D-Fructose 6-phosphate <=> D-Mannose 6-phosphate. D-Mannose 6-phosphate <=> D-Fructose 6-phosphate (R00772, EC 5.3.1.8). Catalysed by mannose-6-phosphate isomerase: MPI (101791739).
  UDP-glucose <=> UDP-alpha-D-galactose (R00291, EC 5.1.3.2). Catalysed by UDP-glucose 4-epimerase: GALE (119713618).
  D-Glucosamine 6-phosphate => D-Fructose 6-phosphate. D-Glucosamine 6-phosphate + H2O <=> D-Fructose 6-phosphate + Ammonia (R00765, EC 3.5.99.6). Catalysed by glucosamine-6-phosphate deaminase: GNPDA1 (101804336), GNPDA2 (101800556).
  Chitin => N-Acetyl-D-glucosamine. Chitin + H2O <=> N-Acetyl-D-glucosamine + Chitin (R01206, EC 3.2.1.14). Catalysed by chitinase: 101793778, 101793957, 119713916.
  N-Acetyl-D-mannosamine => N-Acetyl-D-mannosamine 6-phosphate. ATP + N-Acetyl-D-mannosamine <=> ADP + N-Acetyl-D-mannosamine 6-phosphate (R02705, EC 2.7.1.60). Catalysed by bifunctional UDP-N-acetylglucosamine 2-epimerase / N-acetylmannosamine kinase: GNE (101793177).
  N-Acetyl-D-glucosamine 6-phosphate => D-Glucosamine 6-phosphate. N-Acetyl-D-glucosamine 6-phosphate + H2O <=> D-Glucosamine 6-phosphate + Acetate (R02059, EC 3.5.1.25). Catalysed by N-acetylglucosamine-6-phosphate deacetylase: AMDHD2 (101801935).
  D-Glucosamine => D-Glucosamine 6-phosphate. ATP + D-Glucosamine <=> ADP + D-Glucosamine 6-phosphate (R01961, EC 2.7.1.1). Catalysed by hexokinase: 101794107, 101794283, HK3, HK2.
  Chitin => Chitobiose. Chitin + H2O <=> Chitobiose + Chitin (R02334, EC 3.2.1.14). Catalysed by chitinase: 101793778, 101793957, 119713916.
  Chitobiose => N-Acetyl-D-glucosamine. Chitobiose + H2O <=> 2 N-Acetyl-D-glucosamine (R00022, EC 3.2.1.52). Catalysed by hexosaminidase: HEXA (101797644), HEXB (101792945).
  alpha-D-Glucose 6-phosphate <=> beta-D-Fructose 6-phosphate (R02740, EC 5.3.1.9). Catalysed by glucose-6-phosphate isomerase: GPI (101797601).
  alpha-D-Glucose 6-phosphate <=> D-Fructose 6-phosphate (R13199, EC 5.3.1.9). Catalysed by glucose-6-phosphate isomerase: GPI.
  GDP-L-fucose <=> GDP-4-dehydro-6-deoxy-D-mannose. GDP-L-fucose + NADP+ <=> GDP-4-dehydro-6-deoxy-D-mannose + NADPH + H+ (R05692, EC 1.1.1.271). Catalysed by GDP-L-fucose synthase: GFUS (101791617).
  D-Fructose => D-Fructose 6-phosphate. ATP + D-Fructose <=> ADP + D-Fructose 6-phosphate (R00760, EC 2.7.1.1). Catalysed by hexokinase: 101794107, 101794283, HK3, HK2.
  N-Acetyl-D-galactosamine => N-Acetyl-alpha-D-galactosamine 1-phosphate. N-Acetyl-D-galactosamine + ATP <=> N-Acetyl-alpha-D-galactosamine 1-phosphate + ADP (R08967, EC 2.7.1.157). Catalysed by N-acetylgalactosamine kinase: GALK2 (101800821).

[Other genes on the map]
  NANS (101793548): sialic acid synthase [K05304; EC 2.5.1.56, 2.5.1.57, 2.5.1.132]
  NANP (101797319): N-acylneuraminate-9-phosphatase [K01097; EC 3.1.3.29]
  NPL (101802593): N-acetylneuraminate lyase isoform X1 [K01639; EC 4.1.3.3]
  CMAS (101797002): N-acylneuraminate cytidylyltransferase [K21749; EC 2.7.7.43, 2.7.7.92]
  CYB5R5 (101799376): NADH-cytochrome b5 reductase-like [K00326; EC 1.6.2.2]
  CYB5R4 (101795819): cytochrome b5 reductase 4 isoform X3 [K00326; EC 1.6.2.2]
  CYB5R3 (101791296): NADH-cytochrome b5 reductase 3 [K00326; EC 1.6.2.2]
  CYB5R2 (101790070): NADH-cytochrome b5 reductase 2 [K00326; EC 1.6.2.2]
  GMDS (101802870): GDP-mannose 4,6 dehydratase [K01711; EC 4.2.1.47]

[Modules complete in this genome]
  UDP-Glc biosynthesis, Glc => UDP-Glc (M00549)
  UDP-Gal biosynthesis, Gal => UDP-Gal (M00554)
  UDP-GlcNAc biosynthesis, eukaryotes, Fru-6P => UDP-GlcNAc (M00892)
  GDP-Man biosynthesis, Man => GDP-Man (M01015)
  GDP-L-Fuc biosynthesis, L-Fuc => GDP-L-Fuc (M01001)
  GDP-Man biosynthesis, Fru-6P => GDP-Man (M01000)
